(R,R)-butane-2,3-diol biosynthesis in Staphylococcus saccharolyticus

Class: Polyol metabolism. Proteins placed by automatic annotation (unreviewed entries).

Sub-pathway: (R,R)-butane-2,3-diol from pyruvate
Step 2 of 3: acetolactate decarboxylase (EC 4.1.1.5). Genes: aldC (NCTC11807_00441, A0A380GXU2)
  (2S)-2-acetolactate + H(+) = (R)-acetoin + CO2 [RHEA:21580]
